Organism: Caenorhabditis elegans

Inferred computationally, by protein orthology, from the curated human pathway; names of forms and residue numbers follow that pathway's proteins.

Steps in order:

(1) Dissociation of cytosolic HSF1:HSP90 complex
Reaction: HSF1:HSP90:PTGES3 → HSP90 dimer + hsf-1 + 2 daf-41
Takes place in: cytosol
Where:
  HSF1:HSP90:PTGES3 = complex of HSP90 dimer, hsf-1, 2 daf-41
  HSP90 dimer = any of HSP90, HSP90-beta dimer
  HSP90 = complex of 2 HSP90AA1 (hsp-90)
  HSP90-beta dimer = complex of 2 HSP90AB1 (hsp-90)
References, PMID: 21253609, 7623826, 11583998, 17785525, 8946918, 12665592, 9727490, 8421783, 8455624
Next: step 2

(2) Trimerization of cytosolic HSF1
Reaction: 3 hsf-1 → HSF1 trimer
Takes place in: cytosol
Activators (+): EEF1A1 (eef-1A.1)
Where:
  HSF1 trimer = complex of 3 hsf-1 {L-cystine (cross-link) at 103, L-cystine (cross-link) at 36}
References, PMID: 18457423, 9727490, 8455624, 11851405, 23733891, 7623826, 11583998, 19338268, 7935471, 10358080, 16554823, 12600944, 8421783, 23861773
Next: step 3

(3) HSF1 trimer translocates to the nucleus
Reaction: HSF1 trimer [cytosol] → HSF1 trimer [nucleoplasm]
References, PMID: 15702990, 8441385, 11877455, 7623826, 9359875, 10359787, 14699086, 8455624, 10413683, 8065924, 20152833, 23861773

(4) Dissociation of HSF1:HSP90 complex in the nucleus
Reaction: HSF1:HSP90:PTGES3 → HSP90:HSP90 + hsf-1 + 2 daf-41
Takes place in: nucleoplasm
Where:
  HSP90:HSP90 = any of HSP90, HSP90-beta dimer
References, PMID: 15702990, 8441385, 21253609, 7623826, 11583998, 8946918, 12665592, 9727490, 8421783, 8455624, 10413683
Next: step 5

(5) Trimerization of HSF1 in the nucleus
Reaction: 3 hsf-1 → HSF1 trimer
Takes place in: nucleoplasm
References, PMID: 18457423, 9727490, 8455624, 11851405, 23733891, 7623826, 11583998, 19338268, 7935471, 10358080, 16554823, 12600944, 8421783, 23861773

Genes (4): daf-41, eef-1A.1, hsf-1, hsp-90

Name of the pathway: HSF1 activation
Reactome R-CEL-3371511; GO: cellular response to heat (GO:0034605)

Part of: Cellular response to heat stress

References, PMID: 15702990, 20628411, 20945529, 8631933, 11960976, 8455624, 8441385, 7623826, 21417720, 20945530, 18239856, 10413683, 23861773